# Carbon fixation pathways in prokaryotes - Thermaerobacter marianensis
KEGG pathway tmr00720
Organism: Thermaerobacter marianensis (Prokaryotes > Bacteria > Clostridia > Thermaerobacter)
Projected from a reference pathway through KEGG orthologs, so not all of it need apply to this organism.
Class: Metabolism > Energy metabolism

Reductive citrate cycle (Arnon-Buchanan cycle) (module M00173, partly present)
(1) Acetyl-CoA => Pyruvate. 2 Reduced ferredoxin + Acetyl-CoA + CO2 + 2 H+ <=> 2 Oxidized ferredoxin + Pyruvate + CoA (R01196, EC 1.2.7.11). Catalysed by 2-oxoglutarate/2-oxoacid ferredoxin oxidoreductase subunit alpha: Tmar_1368, Tmar_1433, Tmar_1485; 2-oxoglutarate/2-oxoacid ferredoxin oxidoreductase subunit beta: Tmar_1369, Tmar_1432, Tmar_1486.
(2) Pyruvate => Phosphoenolpyruvate. ATP + Pyruvate + Orthophosphate <=> AMP + Phosphoenolpyruvate + Diphosphate (R00206, EC 2.7.9.1). Catalysed by pyruvate, orthophosphate dikinase: Tmar_2159.
(3) Phosphoenolpyruvate => Oxaloacetate. Orthophosphate + Oxaloacetate <=> H2O + Phosphoenolpyruvate + CO2 (R00345, EC 4.1.1.31). Catalysed by phosphoenolpyruvate carboxylase: Tmar_1738.
(4) Oxaloacetate => (S)-Malate. (S)-Malate + NAD+ <=> Oxaloacetate + NADH + H+ (R00342, EC 1.1.1.37). Catalysed by malate dehydrogenase: Tmar_1268.
(5) (S)-Malate <=> Fumarate. (S)-Malate <=> Fumarate + H2O (R01082, EC 4.2.1.2). Catalysed by fumarate hydratase, class II: Tmar_1655.
(6) Fumarate <=> Succinate. Quinone + Succinate <=> Hydroquinone + Fumarate (R02164, EC 1.3.5.1). Catalysed by succinate dehydrogenase flavoprotein subunit: Tmar_0120; succinate dehydrogenase iron-sulfur subunit: Tmar_0121; succinate dehydrogenase cytochrome b subunit: Tmar_0118; succinate dehydrogenase membrane anchor subunit: Tmar_0119.
(7) Succinate => Succinyl-CoA. ATP + Succinate + CoA <=> ADP + Orthophosphate + Succinyl-CoA (R00405, EC 6.2.1.5). Catalysed by succinyl-CoA synthetase alpha subunit: Tmar_1265; succinyl-CoA synthetase beta subunit: Tmar_1266.
(8) Succinyl-CoA => 2-Oxoglutarate. 2 Reduced ferredoxin + Succinyl-CoA + CO2 + 2 H+ <=> 2 Oxidized ferredoxin + 2-Oxoglutarate + CoA (R01197, EC 1.2.7.11, 1.2.7.3). Catalysed by 2-oxoglutarate/2-oxoacid ferredoxin oxidoreductase subunit alpha: Tmar_1368, Tmar_1433, Tmar_1485; 2-oxoglutarate/2-oxoacid ferredoxin oxidoreductase subunit beta: Tmar_1369, Tmar_1432, Tmar_1486.
(9) 2-Oxoglutarate => Isocitrate. Reaction R00267. No gene is listed for this step.
(10) Isocitrate => cis-Aconitate. Isocitrate <=> cis-Aconitate + H2O (R01900, EC 4.2.1.3). Catalysed by aconitate hydratase A / 2-methylisocitrate dehydratase: Tmar_1686.
(11) cis-Aconitate => Citrate. Citrate <=> cis-Aconitate + H2O (R01325, EC 4.2.1.3). Catalysed by aconitate hydratase A / 2-methylisocitrate dehydratase: Tmar_1686.
(12) Citrate => (3S)-Citryl-CoA. Reaction R01322. No gene is listed for this step.
(13) (3S)-Citryl-CoA => Oxaloacetate + Acetyl-CoA. Reaction R00354. No gene is listed for this step.

Further reactions
Acetyl-CoA => Malonyl-CoA. ATP + Acetyl-CoA + HCO3- <=> ADP + Orthophosphate + Malonyl-CoA (R00742, EC 6.4.1.2). Catalysed by acetyl-CoA carboxylase, biotin carboxylase subunit: biotin carboxylase (Tmar_2260); acetyl-CoA carboxylase biotin carboxyl carrier protein: Tmar_1391.
(R)-Methylmalonyl-CoA <=> Succinyl-CoA (R00833, EC 5.4.99.2). Catalysed by methylmalonyl-CoA mutase, N-terminal domain: Tmar_1258; methylmalonyl-CoA mutase, C-terminal domain: Tmar_1257.
Acetoacetyl-CoA => Acetyl-CoA. 2 Acetyl-CoA <=> CoA + Acetoacetyl-CoA (R00238, EC 2.3.1.9). Catalysed by acetyl-CoA C-acetyltransferase: Tmar_0274.
10-Formyltetrahydrofolate => 5,10-Methenyltetrahydrofolate. 5,10-Methenyltetrahydrofolate + H2O <=> 10-Formyltetrahydrofolate + H+ (R01655, EC 3.5.4.9). Catalysed by methylenetetrahydrofolate dehydrogenase (NADP+) / methenyltetrahydrofolate cyclohydrolase: 5 (Tmar_1172).
5,10-Methenyltetrahydrofolate => 5,10-Methylenetetrahydrofolate. 5,10-Methylenetetrahydrofolate + NADP+ <=> 5,10-Methenyltetrahydrofolate + NADPH (R01220, EC 1.5.1.5). Catalysed by methylenetetrahydrofolate dehydrogenase (NADP+) / methenyltetrahydrofolate cyclohydrolase: 5.
Acetate => Acetyl-CoA. ATP + Acetate + CoA <=> AMP + Diphosphate + Acetyl-CoA (R00235, EC 6.2.1.1). Catalysed by acetyl-CoA synthetase: Tmar_1483, Tmar_1744.

Other genes on the map
Tmar_0442: acetyl-coenzyme
